Organism: Glycine max
Source: MapMan bin assignment (MapMan store resource 533)

Genes assigned to this bin (15):
LOC100792943 LOC100780101 LOC100818541 LOC100815339 LOC100802880 LOC100807225 LOC100775762 LOC100792614 LOC100813139 LOC100778064 LOC100812406 LOC100794698 LOC100819611 LOC100804889 LOC100814382

MapMan bin: Phytohormone action > signalling peptides > NCRP (non-cysteine-rich-peptide) category > GLV/RGF/CLEL-peptide activity > RGF-peptide receptor (RGFR)
Identifier: 11.10.1.8.2
Parent bin: Phytohormone action > signalling peptides > NCRP (non-cysteine-rich-peptide) category > GLV/RGF/CLEL-peptide activity
